KBase model GCF_000025685.1: D-Glutamine and D-glutamate metabolism
Organism: Haloferax volcanii DS2
3 reactions.
The model file names no subsystems; reactions are grouped by the subsystem or pathway that their identifiers have in BiGG, VMH, KEGG or MetaCyc, so a group may be only a fragment of its pathway.

reaction | equation | compartment | EC | gene rule | PMID
UDP-N-acetylmuramate:L-alanine ligase (ADP-forming) | ATP + L-Alanine + UDP-MurNAc → ADP + Phosphate + H+ + UDP-N-acetylmuramoyl-L-alanine | cytosol | 6.3.2.8 | - | -
UDP-N-acetylmuramoyl-L-alanine:D-glutamate ligase(ADP-forming) | ATP + D-Glutamate + UDP-N-acetylmuramoyl-L-alanine → ADP + Phosphate + H+ + UDP-N-acetylmuramoyl-L-alanyl-D-glutamate | cytosol | 6.3.2.9 | - | -
glutamate racemase | L-Glutamate → D-Glutamate | cytosol | 5.1.1.3 | - | -